Organism: Orientia tsutsugamushi str. Gilliam. Proteins placed by automatic annotation (unreviewed entries).

Member: glycine hydroxymethyltransferase (EC 2.1.2.1); D-alanine 2-hydroxymethyltransferase (EC 2.1.2.7). Genes: glyA (GILLIAM_00557, A0A2U3QSX1)
  (6R)-5,10-methylene-5,6,7,8-tetrahydrofolate + glycine + H2O = (6S)-5,6,7,8-tetrahydrofolate + L-serine [RHEA:15481]
  (6R)-5,10-methylene-5,6,7,8-tetrahydrofolate + D-alanine + H2O = 2-methylserine + (6S)-5,6,7,8-tetrahydrofolate [RHEA:10064]
Member: methenyltetrahydrofolate cyclohydrolase (EC 3.5.4.9); methylenetetrahydrofolate dehydrogenase (NADP(+)) (EC 1.5.1.5). Genes: folD (GILLIAM_00489, A0A0F3M5W4)
  (6R)-5,10-methenyltetrahydrofolate + H2O = (6R)-10-formyltetrahydrofolate + H(+) [RHEA:23700]
  (6R)-5,10-methylene-5,6,7,8-tetrahydrofolate + NADP(+) = (6R)-5,10-methenyltetrahydrofolate + NADPH [RHEA:22812]

Pathway: tetrahydrofolate interconversion (one-carbon metabolism) in Orientia tsutsugamushi str. Gilliam.
